Glycerol fermentation in Sphaerosporella brunnea

Class: Polyol metabolism. Proteins placed by automatic annotation (unreviewed entries).

Sub-pathway: glycerone phosphate from glycerol (oxidative route)
Step 2 of 2: glycerone kinase (EC 2.7.1.29); triokinase (EC 2.7.1.28). Genes: FN846DRAFT_908874 (A0A5J5ERH9)
  dihydroxyacetone + ATP = dihydroxyacetone phosphate + ADP + H(+) [RHEA:15773]
  D-glyceraldehyde + ATP = D-glyceraldehyde 3-phosphate + ADP + H(+) [RHEA:13941]
